Acetyl-CoA biosynthesis in Novipirellula herctigrandis

Class: Metabolic intermediate biosynthesis. Proteins placed by automatic annotation (unreviewed entries).

Sub-pathway: acetyl-CoA from acetate
Step 1 of 2: acetate kinase (EC 2.7.2.1). Genes: ackA_2 (CA13_69990, A0A5C5YNM6), ackA_1 (CA13_25270, A0A5C5Z1M4)
  acetate + ATP = acetyl phosphate + ADP [RHEA:11352]
Step 2 of 2: phosphate acetyltransferase (EC 2.3.1.8). Genes: pta (CA13_69980, A0A5C5YNP2)
  acetyl-CoA + phosphate = acetyl phosphate + CoA [RHEA:19521]
